Pathway: D-Amino acid metabolism - Francisella noatunensis subsp. noatunensis
KEGG pathway fnn00470
Organism: Francisella noatunensis subsp. noatunensis (Prokaryotes > Bacteria > other Gammaproteobacteria > Francisella)
The steps and any description are KEGG's general ones. This genome's genes are matched to them by orthology.
Class: Metabolism > Metabolism of other amino acids

Reactions
* L-Alanine <=> D-Alanine (R00401, EC 5.1.1.1). Catalysed by alanine racemase: alr (FSC774_02250).
* D-Alanine => D-Alanyl-D-alanine. ATP + 2 D-Alanine <=> ADP + Orthophosphate + D-Alanyl-D-alanine (R01150, EC 6.3.2.4). Catalysed by D-alanine-D-alanine ligase: FSC774_07555.
* D-Glutamine => D-Glutamate. D-Glutamine + H2O <=> D-Glutamate + Ammonia (R01579, EC 3.5.1.2). Catalysed by glutaminase: glsA (FSC774_07505).
* D-Glutamate => UDP-N-acetylmuramoyl-L-alanyl-D-glutamate. ATP + UDP-N-acetylmuramoyl-L-alanine + D-Glutamate <=> ADP + Orthophosphate + UDP-N-acetylmuramoyl-L-alanyl-D-glutamate (R02783, EC 6.3.2.9). Catalysed by UDP-N-acetylmuramoylalanine--D-glutamate ligase: murD (FSC774_07065).
* L-Glutamate <=> D-Glutamate (R00260, EC 5.1.1.3). Catalysed by glutamate racemase: FSC774_01690.

Compounds on the reference map, across all species
Pyruvate; L-Glutamate; 2-Oxoglutarate; Oxaloacetate; Glycine; L-Alanine; L-Lysine; L-Aspartate; L-Arginine; L-Glutamine; L-Serine; L-Methionine; L-Ornithine; L-Phenylalanine; Acetaldehyde; L-Cysteine; D-Alanine; Putrescine; L-Histidine; L-Proline; Phenylpyruvate; L-Threonine; D-Glutamate; D-Aspartate; 5-Aminopentanoate; 2,5-Dioxopentanoate; D-Ornithine; N-Acetyl-L-glutamate; LL-2,6-Diaminoheptanedioate; meso-2,6-Diaminoheptanedioate; UDP-N-acetylmuramoyl-L-alanyl-D-glutamate; D-Lysine; D-Serine; D-Proline; D-Arginine; D-Cysteine; D-Glutamine; D-Threonine; D-Methionine; D-Alanyl-D-alanine; 5-Amino-2-oxopentanoic acid; Hydroxyproline; 4-Methylthio-2-oxobutanoic acid; Bacitracin; Cadaverine; D-Lombricine; 5-Oxo-D-proline; D-Phenylalanine; N-Phospho-D-lombricine; 6-Amino-2-oxohexanoate; 2-Amino-4-oxopentanoic acid; cis-4-Hydroxy-D-proline; 1-Pyrroline-2-carboxylate; 5-Guanidino-2-oxopentanoate; 5-D-Glutamyl-D-glutamyl-peptide; (2R,4S)-2,4-Diaminopentanoate; O-D-Alanyl-poly(ribitol phosphate); 1-Pyrroline-4-hydroxy-2-carboxylate; D-Alanyl-alanyl-poly(glycerolphosphate); (2R,5S)-2,5-Diaminohexanoate; N-Acetyl-D-phenylalanine; 2-Amino-5-oxohexanoate; Linatine; 2-Oxo-4-hydroxy-5-aminovalerate; Pyrrole-2-carboxylate; D-Histidine; Staphylopine; (2S)-2-Amino-4-{[(1R)-1-carboxy-2-(1H-imidazol-4-yl)ethyl]amino}butanoate; N-Acetyl-D-glutamate

Related pathways
* Glycolysis / Gluconeogenesis; Citrate cycle (TCA cycle); Alanine, aspartate and glutamate metabolism; Glycine, serine and threonine metabolism; Cysteine and methionine metabolism; Lysine biosynthesis; Lysine degradation; Arginine and proline metabolism; Histidine metabolism; Phenylalanine metabolism; Peptidoglycan biosynthesis; Pyruvate metabolism
